Dimethylallyl diphosphate biosynthesis in Paenibacillus pinisoli

Class: Isoprenoid biosynthesis. Proteins placed by automatic annotation (unreviewed entries).

Sub-pathway: dimethylallyl diphosphate from (2E)-4-hydroxy-3-methylbutenyl diphosphate
Step 1 of 1: 4-hydroxy-3-methylbut-2-enyl diphosphate reductase (EC 1.17.7.4). Genes: ispH (D3P09_07585, A0A3A6PUF8)
  isopentenyl diphosphate + 2 oxidized [2Fe-2S]-[ferredoxin] + H2O = (2E)-4-hydroxy-3-methylbut-2-enyl diphosphate + 2 reduced [2Fe-2S]-[ferredoxin] + 2 H(+) [RHEA:24488]
  dimethylallyl diphosphate + 2 oxidized [2Fe-2S]-[ferredoxin] + H2O = (2E)-4-hydroxy-3-methylbut-2-enyl diphosphate + 2 reduced [2Fe-2S]-[ferredoxin] + 2 H(+) [RHEA:24825]
